Pathway: Ether lipid metabolism - Vibrio owensii
KEGG pathway vow00565
Organism: Vibrio owensii (Prokaryotes > Bacteria > other Gammaproteobacteria > Vibrio)
Derived from the reference map by orthology, which does not show that the pathway is active here.
Class: Metabolism > Lipid metabolism

## Reactions
O-1-Alk-1-enyl-2-acyl-sn-glycero-3-phosphoethanolamine => 1-(1-Alkenyl)-sn-glycero-3-phosphoethanolamine. O-1-Alk-1-enyl-2-acyl-sn-glycero-3-phosphoethanolamine + H2O <=> 1-(1-Alkenyl)-sn-glycero-3-phosphoethanolamine + Carboxylate (R07379, EC 3.1.1.4). Catalysed by phospholipase A1/A2: A9237_01610.
1-Radyl-2-acyl-sn-glycero-3-phosphocholine => 1-Organyl-2-lyso-sn-glycero-3-phosphocholine. 1-Radyl-2-acyl-sn-glycero-3-phosphocholine + H2O <=> 1-Organyl-2-lyso-sn-glycero-3-phosphocholine + Carboxylate (R07387, EC 3.1.1.4). Catalysed by phospholipase A1/A2: A9237_01610.
